Organism: Petunia axillaris
Source: MapMan bin assignment (PLAZA 5.0)

Genes assigned to this bin (3):
- Peaxi162Scf01238g00224
- Peaxi162Scf00390g00329
- Peaxi162Scf00588g00811

MapMan bin: RNA biosynthesis > transcriptional regulation > B3  transcription factor superfamily > transcription factor (LAV-VAL)
Identifier: 15.5.5.4
Parent bin: RNA biosynthesis > transcriptional regulation > B3  transcription factor superfamily
